Organism: Eudyptes chrysocome. Proteins placed by automatic annotation (unreviewed entries).

Sub-pathway: acetoacetyl-CoA from succinyl-CoA
Step 1 of 1: 3-oxoacid CoA-transferase (EC 2.8.3.5). Genes: OXCT1 (FQV12_0011824, A0A8J4L7N2)
  a 3-oxo acid + succinyl-CoA = a 3-oxoacyl-CoA + succinate [RHEA:24564]
  acetoacetate + succinyl-CoA = acetoacetyl-CoA + succinate [RHEA:25480]

Pathway: succinyl-CoA degradation (ketone metabolism) in Eudyptes chrysocome.
